Agmatine biosynthesis in Rhodanobacter thiooxydans

Class: Amine and polyamine biosynthesis. Proteins placed by automatic annotation (unreviewed entries).

Sub-pathway: agmatine from L-arginine
Step 1 of 1: arginine decarboxylase (EC 4.1.1.19). Genes: speA (RHOFW104T7_05135, A0A154QM88)
  L-arginine + H(+) = agmatine + CO2 [RHEA:17641]
